# Phosphotransferase system (PTS) - Carnobacterium divergens
KEGG pathway cdj02060
Organism: Carnobacterium divergens (Prokaryotes > Bacteria > Bacilli > Carnobacterium)
Genes are placed on KEGG's reference pathway by orthology. The organism may not use every step.
Class: Environmental Information Processing > Membrane transport

[Interactions and regulation (reference wiring, genes placed by orthology)]
- BFC22_06045 [ptsI] activates BFC22_06040 [ptsH] by phosphorylation.
- BFC22_06040 [ptsH] activates BFC22_01385 [crr]/BFC22_10820 [crr], BFC22_01400 [nagE]/BFC22_10215 [nagE], BFC22_00255 [scrA]/BFC22_02520 [scrA]/BFC22_10845 [scrA], BFC22_02750 [bglF] group (BFC22_02750 [bglF], BFC22_02840 [bglF], BFC22_02970 [bglF], BFC22_05270 [bglF]), the complex of BFC22_01055 [treB] + BFC22_01385 [crr]/BFC22_10820 [crr], the complex of BFC22_01220 [celB] group (BFC22_01220 [celB], BFC22_01975 [celB], BFC22_02890 [celB], BFC22_04860 [celB], BFC22_04885 [celB]) + BFC22_01210 [celA] group (BFC22_01210 [celA], BFC22_04865 [celA], BFC22_04875 [celA], BFC22_04880 [celA]) + BFC22_01215 [celC]/BFC22_04870 [celC], the complex of BFC22_01560 [manZ] + BFC22_01555 [manY] + BFC22_01545 [manX]/BFC22_01550 [manX], BFC22_10780 [srlB] and the complex of BFC22_12190 [ulaA] + BFC22_12195 [ulaB] by phosphorylation.
- BFC22_01385 [crr]/BFC22_10820 [crr] is linked to D-Glucose 6-phosphate (relation type not given).
- The complex of BFC22_01560 [manZ] + BFC22_01555 [manY] + BFC22_01545 [manX]/BFC22_01550 [manX] is linked to D-Mannose 6-phosphate (relation type not given).
- BFC22_01400 [nagE]/BFC22_10215 [nagE] is linked to N-Acetyl-D-glucosamine 6-phosphate (relation type not given).
- BFC22_01385 [crr]/BFC22_10820 [crr] is linked to Maltose 6'-phosphate/D-Glucose 6-phosphate (relation type not given).
- BFC22_02750 [bglF] group is linked to Arbutin 6-phosphate/Salicin 6-phosphate (relation type not given).
- BFC22_00255 [scrA]/BFC22_02520 [scrA]/BFC22_10845 [scrA] is linked to Sucrose 6-phosphate (relation type not given).
- BFC22_01385 [crr]/BFC22_10820 [crr] is linked to Arbutin 6-phosphate/Salicin 6-phosphate/6-Phospho-beta-D-glucosyl-(1,4)-D-glucose (relation type not given).
- BFC22_01385 [crr]/BFC22_10820 [crr] is linked to N-Acetylmuramic acid 6-phosphate (relation type not given).
- The complex of BFC22_01055 [treB] + BFC22_01385 [crr]/BFC22_10820 [crr] is linked to alpha,alpha'-Trehalose 6-phosphate (relation type not given).
- BFC22_10780 [srlB] is linked to Sorbitol 6-phosphate (relation type not given).
- The complex of BFC22_12190 [ulaA] + BFC22_12195 [ulaB] is linked to L-Ascorbate 6-phosphate (relation type not given).
- The complex of BFC22_01220 [celB] group + BFC22_01210 [celA] group + BFC22_01215 [celC]/BFC22_04870 [celC] is linked to N,N'-Diacetylchitobiose 6'-phosphate/6-Phospho-beta-D-glucosyl-(1,4)-D-glucose (relation type not given).
- BFC22_06040 [ptsH] activates BFC22_06440 [fruA] by phosphorylation.
- D-Glucose is linked to BFC22_01385 [crr]/BFC22_10820 [crr] (relation type not given).
- D-Mannose is linked to the complex of BFC22_01560 [manZ] + BFC22_01555 [manY] + BFC22_01545 [manX]/BFC22_01550 [manX] (relation type not given).
- BFC22_06445 [fruK] is linked to beta-D-Fructose 1,6-bisphosphate (relation type not given).
- N-Acetyl-D-glucosamine is linked to BFC22_01400 [nagE]/BFC22_10215 [nagE] (relation type not given).
- Maltose/D-Glucose is linked to BFC22_01385 [crr]/BFC22_10820 [crr] (relation type not given).
- Sucrose is linked to BFC22_00255 [scrA]/BFC22_02520 [scrA]/BFC22_10845 [scrA] (relation type not given).
- Arbutin/Salicin is linked to BFC22_02750 [bglF] group (relation type not given).
- Arbutin/Salicin/Cellobiose is linked to BFC22_01385 [crr]/BFC22_10820 [crr] (relation type not given).
- alpha,alpha-Trehalose is linked to the complex of BFC22_01055 [treB] + BFC22_01385 [crr]/BFC22_10820 [crr] (relation type not given).
- N-Acetylmuramate is linked to BFC22_01385 [crr]/BFC22_10820 [crr] (relation type not given).
- D-Sorbitol is linked to BFC22_10780 [srlB] (relation type not given).
- Ascorbate is linked to the complex of BFC22_12190 [ulaA] + BFC22_12195 [ulaB] (relation type not given).
- Cellobiose/Chitobiose is linked to the complex of BFC22_01220 [celB] group + BFC22_01210 [celA] group + BFC22_01215 [celC]/BFC22_04870 [celC] (relation type not given).

[Genes]
- BFC22_06045: phosphoenolpyruvate--protein phosphotransferase [K08483; EC 2.7.3.9]
- BFC22_06040: phosphocarrier protein HPr [K02784]
- BFC22_01385: PTS sugar transporter subunit IIABC [K02777; EC 2.7.1.-]
- BFC22_10820: PTS N-acetylglucosamine transporter subunit IIABC [K02777; EC 2.7.1.-]
- BFC22_01400: PTS mannose transporter subunit IIC [K02804; EC 2.7.1.193]
- BFC22_10215: PTS mannose transporter subunit IIC [K02804; EC 2.7.1.193]
- BFC22_00470: PTS transporter subunit IICB [K20108; EC 2.7.1.208]
- BFC22_00255: PTS beta-glucoside transporter subunit EIIBCA [K02810; EC 2.7.1.211]
- BFC22_02520: PTS sugar transporter subunit IIA [K02810; EC 2.7.1.211]
- BFC22_10845: permease [K02810; EC 2.7.1.211]
- BFC22_02750: PTS beta-glucoside transporter subunit EIIBCA [K02757; EC 2.7.1.-]
- BFC22_02840: PTS beta-glucoside transporter subunit EIIBCA [K02757; EC 2.7.1.-]
- BFC22_02970: PTS beta-glucoside transporter subunit EIIBCA [K02757; EC 2.7.1.-]
- BFC22_05270: PTS beta-glucoside transporter subunit IIABC [K02757; EC 2.7.1.-]
- BFC22_01055: PTS maltose transporter subunit IIBC [K02819; EC 2.7.1.201]
- BFC22_01215: PTS cellobiose transporter subunit IIA [K02759; EC 2.7.1.196, 2.7.1.205]
- BFC22_04870: PTS mannose transporter subunit IIA [K02759; EC 2.7.1.196, 2.7.1.205]
- BFC22_01210: PTS sugar transporter subunit IIB [K02760; EC 2.7.1.196, 2.7.1.205]
- BFC22_04865: PTS sugar transporter subunit IIB [K02760; EC 2.7.1.196, 2.7.1.205]
- BFC22_04875: PTS sugar transporter subunit IIB [K02760; EC 2.7.1.196, 2.7.1.205]
- BFC22_04880: PTS sugar transporter subunit IIB [K02760; EC 2.7.1.196, 2.7.1.205]
- BFC22_01220: hypothetical protein [K02761]
- BFC22_01975: oligo-beta-mannoside permease IIC protein [K02761]
- BFC22_02890: PTS cellbiose transporter subunit IIC [K02761]
- BFC22_04860: PTS lactose transporter subunit IIC [K02761]
- BFC22_04885: PTS cellobiose transporter subunit IIC [K02761]
- BFC22_01545: PTS fructose transporter subunit IIB [K02794; EC 2.7.1.191]
- BFC22_01550: PTS mannose transporter subunit EIIAB [K02794; EC 2.7.1.191]
- BFC22_01555: PTS mannose/fructose/sorbose transporter subunit IIC [K02795]
- BFC22_01560: PTS mannose family transporter subunit IID [K02796]
- BFC22_10780: PTS sorbitol transporter subunit IIA [K02781; EC 2.7.1.198]
- BFC22_12195: PTS maltose transporter subunit IIBC [K02822; EC 2.7.1.194]
- BFC22_12190: PTS ascorbate transporter subunit IIC [K03475]
- BFC22_06440: PTS fructose transporter subunit IIC [K02770; EC 2.7.1.202]
- BFC22_06445: 1-phosphofructokinase [K00882; EC 2.7.1.56]
